A KEGG organism pathway
Organism: Cupriavidus taiwanensis (Prokaryotes > Bacteria > Betaproteobacteria > Cupriavidus)
Derived from the reference map by orthology, which does not show that the pathway is active here.

Reaction sequence 1
1. L-Glutamate => L-Glutamyl-tRNA(Glu). tRNA(Glu) + L-Glutamate + ATP <=> L-Glutamyl-tRNA(Glu) + Diphosphate + AMP (R05578, EC 6.1.1.17). Catalysed by glutamyl-tRNA synthetase: gltX (RALTA_A1946).
2. L-Glutamyl-tRNA(Glu) => (S)-4-Amino-5-oxopentanoate. L-Glutamyl-tRNA(Glu) + NADPH + H+ <=> (S)-4-Amino-5-oxopentanoate + tRNA(Glu) + NADP+ (R04109, EC 1.2.1.70). Catalysed by glutamyl-tRNA reductase: hemA (RALTA_A2794).
3. (S)-4-Amino-5-oxopentanoate => 5-Aminolevulinate. 5-Aminolevulinate <=> (S)-4-Amino-5-oxopentanoate (R02272, EC 5.4.3.8). Catalysed by glutamate-1-semialdehyde 2,1-aminomutase: hemL (RALTA_A0720).
4. 5-Aminolevulinate => Porphobilinogen. 2 5-Aminolevulinate <=> Porphobilinogen + 2 H2O (R00036, EC 4.2.1.24). Catalysed by porphobilinogen synthase: hemB (RALTA_A2913).
5. Porphobilinogen => Hydroxymethylbilane. 4 Porphobilinogen + H2O <=> Hydroxymethylbilane + 4 Ammonia (R00084, EC 2.5.1.61). Catalysed by hydroxymethylbilane synthase: hemC (RALTA_A2402).
6. Hydroxymethylbilane => Uroporphyrinogen III. Hydroxymethylbilane <=> Uroporphyrinogen III + H2O (R03165, EC 4.2.1.75). Catalysed by uroporphyrinogen III methyltransferase / synthase: RALTA_A2401.
7. Uroporphyrinogen III => Coproporphyrinogen III. Uroporphyrinogen III <=> Coproporphyrinogen III + 4 CO2 (R03197, EC 4.1.1.37). Catalysed by uroporphyrinogen decarboxylase: hemE (RALTA_A3088).
8. Coproporphyrinogen III => Protoporphyrinogen IX. Coproporphyrinogen III + Oxygen <=> Protoporphyrinogen IX + 2 CO2 + 2 H2O (R03220, EC 1.3.3.3). Catalysed by coproporphyrinogen III oxidase: hemF (RALTA_A0857). Alternatively: Coproporphyrinogen III + 2 S-Adenosyl-L-methionine <=> Protoporphyrinogen IX + 2 CO2 + 2 L-Methionine + 2 5'-Deoxyadenosine (R06895, EC 1.3.98.3). Catalysed by oxygen-independent coproporphyrinogen III oxidase: hemN (RALTA_A3070).
9. Protoporphyrinogen IX => Protoporphyrin. Protoporphyrinogen IX + 3 Acceptor <=> Protoporphyrin + 3 Reduced acceptor (R12605, EC 1.3.99.-). Catalysed by protoporphyrinogen IX oxidase: Conserved hypothetical protein (RALTA_A2611).
10. Protoporphyrin => Heme. Protoporphyrin + Fe2+ <=> Heme + 2 H+ (R00310, EC 4.98.1.1). Catalysed by protoporphyrin/coproporphyrin ferrochelatase: hemH (RALTA_A1114).

Reaction sequence 2
1. Cob(II)yrinate a,c diamide => Adenosyl cobyrinate a,c diamide. 2 ATP + 2 Cob(II)yrinate a,c diamide + [Reduced NADPH---hemoprotein reductase] <=> 2 Triphosphate + 2 Adenosyl cobyrinate a,c diamide + [Oxidized NADPH---hemoprotein reductase] (R12184, EC 2.5.1.17). Catalysed by cob(I)alamin adenosyltransferase: RALTA_A2565; cob(I)alamin adenosyltransferase: btuR (RALTA_A2443).
2. Adenosyl cobyrinate a,c diamide => Adenosyl cobyrinate hexaamide. Adenosyl cobyrinate a,c diamide + 4 L-Glutamine + 4 ATP + 4 H2O <=> Adenosyl cobyrinate hexaamide + 4 L-Glutamate + 4 Orthophosphate + 4 ADP (R05225, EC 6.3.5.10). Catalysed by adenosylcobyric acid synthase: cobQ (RALTA_A2435).
3. Adenosyl cobyrinate hexaamide => Adenosyl cobinamide. ATP + Adenosyl cobyrinate hexaamide + (R)-1-Aminopropan-2-ol <=> ADP + Orthophosphate + Adenosyl cobinamide (R07302, EC 6.3.1.10). Catalysed by cobalamin biosynthesis protein CobC: cobD (RALTA_A2438); adenosylcobinamide-phosphate synthase: RALTA_A2204, cbiB (RALTA_A2437).
4. Adenosyl cobinamide => Adenosyl cobinamide phosphate. Adenosyl cobinamide + ATP <=> Adenosyl cobinamide phosphate + ADP (R05221, EC 2.7.1.156). Catalysed by adenosylcobinamide kinase / adenosylcobinamide-phosphate guanylyltransferase: cobU (RALTA_A2436). Alternatively: Adenosyl cobinamide + GTP <=> Adenosyl cobinamide phosphate + GDP (R06558, EC 2.7.1.156). Catalysed by adenosylcobinamide kinase / adenosylcobinamide-phosphate guanylyltransferase: cobU.
  Alternative to steps 3-4: Adenosyl cobyrinate hexaamide => Adenosyl cobinamide phosphate. Adenosyl cobyrinate hexaamide + D-1-Aminopropan-2-ol O-phosphate + ATP <=> Adenosyl cobinamide phosphate + ADP + Orthophosphate (R06529, EC 6.3.1.10). Catalysed by cobalamin biosynthesis protein CobC: cobD; adenosylcobinamide-phosphate synthase: RALTA_A2204, cbiB.
5. Adenosyl cobinamide phosphate => Adenosine-GDP-cobinamide. Adenosyl cobinamide phosphate + GTP <=> Adenosine-GDP-cobinamide + Diphosphate (R05222, EC 2.7.7.62). Catalysed by adenosylcobinamide kinase / adenosylcobinamide-phosphate guanylyltransferase: cobU.
6. New starting compound: Dimethylbenzimidazole => N1-(5-Phospho-alpha-D-ribosyl)-5,6-dimethylbenzimidazole. Nicotinate D-ribonucleotide + Dimethylbenzimidazole <=> Nicotinate + N1-(5-Phospho-alpha-D-ribosyl)-5,6-dimethylbenzimidazole + H+ (R04148, EC 2.4.2.21). Catalysed by nicotinate-nucleotide--dimethylbenzimidazole phosphoribosyltransferase: cobT1 (RALTA_A2442).
7. N1-(5-Phospho-alpha-D-ribosyl)-5,6-dimethylbenzimidazole => alpha-Ribazole. N1-(5-Phospho-alpha-D-ribosyl)-5,6-dimethylbenzimidazole + H2O <=> alpha-Ribazole + Orthophosphate (R04594, EC 3.1.3.73). Catalysed by alpha-ribazole phosphatase: cobC (RALTA_A2440).
8. Adenosine-GDP-cobinamide + alpha-Ribazole => Cobamide coenzyme. Cobamide coenzyme + GMP <=> Adenosine-GDP-cobinamide + alpha-Ribazole (R05223, EC 2.7.8.26). Catalysed by adenosylcobinamide-GDP ribazoletransferase: cobS1 (RALTA_A2441).

Further reactions
  Uroporphyrinogen III => Precorrin 2. 2 S-Adenosyl-L-methionine + Uroporphyrinogen III <=> 2 S-Adenosyl-L-homocysteine + Precorrin 2 (R03194, EC 2.1.1.107). Catalysed by uroporphyrin-III C-methyltransferase: nirE (RALTA_B2057), cysG (RALTA_A2468); uroporphyrinogen III methyltransferase / synthase: RALTA_A2401.
  Sirohydrochlorin => Cobalt-sirohydrochlorin. Sirohydrochlorin + Cobalt ion <=> Cobalt-sirohydrochlorin + 2 H+ (R05807, EC 4.99.1.3). Catalysed by sirohydrochlorin cobaltochelatase: cbiX (RALTA_A2467).
  Hydrogenobyrinate a,c diamide => Cob(II)yrinate a,c diamide. Hydrogenobyrinate a,c diamide + Cobalt ion + ATP + H2O <=> Cob(II)yrinate a,c diamide + Orthophosphate + ADP + H+ (R05227, EC 6.6.1.2). Catalysed by cobaltochelatase CobS: cobS2 (RALTA_B1587); cobaltochelatase CobT: cobT2 (RALTA_B1586).
  Coproporphyrin III => Fe-coproporphyrin III. Fe-coproporphyrin III + 2 H+ <=> Coproporphyrin III + Fe2+ (R11329, EC 4.99.1.9). Catalysed by protoporphyrin/coproporphyrin ferrochelatase: hemH.
  Siroheme => 12,18-Didecarboxysiroheme. Siroheme <=> 12,18-Didecarboxysiroheme + 2 CO2 (R12000, EC 4.1.1.111). Catalysed by siroheme decarboxylase: nirG (RALTA_B2053), nirH (RALTA_B2054), nirD (RALTA_B2052).
  Cob(I)yrinate a,c diamide => Adenosyl cobyrinate a,c diamide. Cob(I)yrinate a,c diamide + ATP <=> Adenosyl cobyrinate a,c diamide + Triphosphate (R05220, EC 2.5.1.17). Catalysed by cob(I)alamin adenosyltransferase: RALTA_A2565; cob(I)alamin adenosyltransferase: btuR.
  Uroporphyrinogen I => Coproporphyrinogen I. Uroporphyrinogen I <=> Coproporphyrinogen I + 4 CO2 (R04972, EC 4.1.1.37). Catalysed by uroporphyrinogen decarboxylase: hemE.
  Fe2+ => Fe3+. Oxygen + 4 Fe2+ + 4 H+ <=> 4 Fe3+ + 2 H2O (R00078, EC 1.16.3.1). Catalysed by bacterioferritin: RALTA_A1756, bfr2 (RALTA_A0208), bfr1 (RALTA_A0267), RALTA_A1787.
  Heme => Heme O. Heme + H2O + trans,trans-Farnesyl diphosphate <=> Heme O + Diphosphate (R07411, EC 2.5.1.141). Catalysed by heme o synthase: ctaB (RALTA_A0297).
  Heme O => Heme A. Heme O + H2O + 2 Acceptor <=> Heme A + 2 Reduced acceptor (R07412, EC 1.17.99.9). Catalysed by heme a synthase: ctaA (RALTA_A0296).
  Dihydro-heme d1 => Heme d1. Dihydro-heme d1 + Acceptor <=> Heme d1 + Reduced acceptor (R12698). Catalysed by dihydro-heme d1 dehydrogenase: nirN (RALTA_B2056).
  Cob(I)alamin => Cobamide coenzyme. ATP + Cob(I)alamin <=> Triphosphate + Cobamide coenzyme (R01492, EC 2.5.1.17). Catalysed by cob(I)alamin adenosyltransferase: RALTA_A2565; cob(I)alamin adenosyltransferase: btuR.
  Cobinamide => Adenosyl cobinamide. ATP + Cobinamide <=> Triphosphate + Adenosyl cobinamide (R07268, EC 2.5.1.17). Catalysed by cob(I)alamin adenosyltransferase: RALTA_A2565; cob(I)alamin adenosyltransferase: btuR.

This pathway is Porphyrin metabolism - Cupriavidus taiwanensis.
KEGG pathway cti00860
Class: Metabolism > Metabolism of cofactors and vitamins

Porphyrins are a group of chemical compounds with the backbone ring structure consisting of four linked pyrrole units. Metal complexes of porphyrins, as well as those of corrinoids with the one-carbon shorter ring structure, play important biological roles. They include iron-containing heme, magnesium-containing chlorophyll, nickel-containing coenzyme F430 and cobalt-containing cobamide (such as vitamin B12 coenzyme) as shown in this map.

Modules complete in this genome
  Heme biosynthesis, plants and bacteria, glutamate => heme (M00121)
  Cobalamin biosynthesis, cobyrinate a,c-diamide => cobalamin (M00122)
